Organism: Cucumis sativus
Source: MapMan bin assignment (MapMan store resource 536)

Genes assigned to this bin (1):
- csav3_3g046920

MapMan bin: Cell division > cytokinesis > endoplasmic reticulum (ER) reorganisation > regulatory E3 ubiquitin protein ligase (LUNAPARK)
Identifier: 13.4.5.3
Parent bin: Cell division > cytokinesis > endoplasmic reticulum (ER) reorganisation
